Protein modification > phosphorylation > TKL protein kinase superfamily > RLCK-VII receptor-like protein kinase families > receptor-like protein kinase (RLCK-VIIb)
Secale cereale, MapMan bin assignment (PLAZA 5.0)

Identifier: 18.4.1.37.2
Parent bin: Protein modification > phosphorylation > TKL protein kinase superfamily > RLCK-VII receptor-like protein kinase families

Genes assigned to this bin (1):
- GWHGASIY026022
